Organism: [Enterobacter] lignolyticus SCF1. Proteins placed by automatic annotation (unreviewed entries).

Sub-pathway: sn-glycerol 3-phosphate from glycerol
Step 1 of 1: glycerol kinase (EC 2.7.1.30). Genes: glpK (Entcl_0085, E3G8H4)
  glycerol + ATP = sn-glycerol 3-phosphate + ADP + H(+) [RHEA:21644]

Sub-pathway: glycerone phosphate from sn-glycerol 3-phosphate (anaerobic route)
Step 1 of 1: glycerol-3-phosphate dehydrogenase (EC 1.1.5.3). Genes: glpB (Entcl_1477, E3GB69), Entcl_1478 (E3GB70)
  a quinone + sn-glycerol 3-phosphate = dihydroxyacetone phosphate + a quinol [RHEA:18977]

Pathway: glycerol degradation via glycerol kinase pathway (polyol metabolism) in [Enterobacter] lignolyticus SCF1.
